A KEGG organism pathway
Organism: Rhodobiaceae bacterium SMS8 (Prokaryotes > Bacteria > Alphaproteobacteria > unclassified Rhodobiaceae)
Genes are placed on KEGG's reference pathway by orthology. The organism may not use every step.
Only part of this genome's gene assignments is listed here.

## Reaction sequence 1
1. 5-Phospho-alpha-D-ribose 1-diphosphate + L-Glutamine => 5-Phosphoribosylamine. 5-Phosphoribosylamine + Diphosphate + L-Glutamate <=> L-Glutamine + 5-Phospho-alpha-D-ribose 1-diphosphate + H2O (R01072, EC 2.4.2.14). Catalysed by amidophosphoribosyltransferase: purF (RHODOSMS8_00670).
2. 5-Phosphoribosylamine => 5'-Phosphoribosylglycinamide. ATP + 5-Phosphoribosylamine + Glycine <=> ADP + Orthophosphate + 5'-Phosphoribosylglycinamide (R04144, EC 6.3.4.13). Catalysed by phosphoribosylamine---glycine ligase: purD (RHODOSMS8_00177).
3. 5'-Phosphoribosylglycinamide => 5'-Phosphoribosyl-N-formylglycinamide. 10-Formyltetrahydrofolate + 5'-Phosphoribosylglycinamide <=> Tetrahydrofolate + 5'-Phosphoribosyl-N-formylglycinamide (R04325, EC 2.1.2.2). Catalysed by phosphoribosylglycinamide formyltransferase 1: purN (RHODOSMS8_00702). Alternatively: Formate + ATP + 5'-Phosphoribosylglycinamide <=> ADP + Orthophosphate + 5'-Phosphoribosyl-N-formylglycinamide (R06974, EC 6.3.1.21). Catalysed by phosphoribosylglycinamide formyltransferase 2: purT (RHODOSMS8_01837).
4. 5'-Phosphoribosyl-N-formylglycinamide => 2-(Formamido)-N1-(5'-phosphoribosyl)acetamidine. ATP + 5'-Phosphoribosyl-N-formylglycinamide + L-Glutamine + H2O <=> ADP + Orthophosphate + 2-(Formamido)-N1-(5'-phosphoribosyl)acetamidine + L-Glutamate (R04463, EC 6.3.5.3). Catalysed by phosphoribosylformylglycinamidine synthase subunit PurS: purS (RHODOSMS8_01590); phosphoribosylformylglycinamidine synthase subunit PurQ / glutaminase: purQ (RHODOSMS8_01591); phosphoribosylformylglycinamidine synthase subunit PurL: purL (RHODOSMS8_01592).
5. 2-(Formamido)-N1-(5'-phosphoribosyl)acetamidine => Aminoimidazole ribotide. ATP + 2-(Formamido)-N1-(5'-phosphoribosyl)acetamidine <=> ADP + Orthophosphate + Aminoimidazole ribotide (R04208, EC 6.3.3.1). Catalysed by phosphoribosylformylglycinamidine cyclo-ligase: purM (RHODOSMS8_00703).
6. Aminoimidazole ribotide => 5-Carboxyamino-1-(5-phospho-D-ribosyl)imidazole. ATP + Aminoimidazole ribotide + HCO3- <=> ADP + Orthophosphate + 5-Carboxyamino-1-(5-phospho-D-ribosyl)imidazole (R07404, EC 6.3.4.18). Catalysed by 5-(carboxyamino)imidazole ribonucleotide synthase: purK (RHODOSMS8_02254).
7. 5-Carboxyamino-1-(5-phospho-D-ribosyl)imidazole <=> 1-(5-Phospho-D-ribosyl)-5-amino-4-imidazolecarboxylate (R07405, EC 5.4.99.18). Catalysed by 5-(carboxyamino)imidazole ribonucleotide mutase: purE (RHODOSMS8_02253).
8. 1-(5-Phospho-D-ribosyl)-5-amino-4-imidazolecarboxylate <=> 1-(5'-Phosphoribosyl)-5-amino-4-(N-succinocarboxamide)-imidazole. ATP + 1-(5-Phospho-D-ribosyl)-5-amino-4-imidazolecarboxylate + L-Aspartate <=> ADP + Orthophosphate + 1-(5'-Phosphoribosyl)-5-amino-4-(N-succinocarboxamide)-imidazole (R04591, EC 6.3.2.6). Catalysed by phosphoribosylaminoimidazole-succinocarboxamide synthase: purC (RHODOSMS8_01589).
9. 1-(5'-Phosphoribosyl)-5-amino-4-(N-succinocarboxamide)-imidazole <=> 1-(5'-Phosphoribosyl)-5-amino-4-imidazolecarboxamide. 1-(5'-Phosphoribosyl)-5-amino-4-(N-succinocarboxamide)-imidazole <=> Fumarate + 1-(5'-Phosphoribosyl)-5-amino-4-imidazolecarboxamide (R04559, EC 4.3.2.2). Catalysed by adenylosuccinate lyase: purB (RHODOSMS8_01584).
10. 1-(5'-Phosphoribosyl)-5-amino-4-imidazolecarboxamide => 1-(5'-Phosphoribosyl)-5-formamido-4-imidazolecarboxamide. 10-Formyltetrahydrofolate + 1-(5'-Phosphoribosyl)-5-amino-4-imidazolecarboxamide <=> Tetrahydrofolate + 1-(5'-Phosphoribosyl)-5-formamido-4-imidazolecarboxamide (R04560, EC 2.1.2.3). Catalysed by phosphoribosylaminoimidazolecarboxamide formyltransferase / IMP cyclohydrolase: purH (RHODOSMS8_03015).
11. 1-(5'-Phosphoribosyl)-5-formamido-4-imidazolecarboxamide <=> IMP. IMP + H2O <=> 1-(5'-Phosphoribosyl)-5-formamido-4-imidazolecarboxamide (R01127, EC 3.5.4.10). Catalysed by phosphoribosylaminoimidazolecarboxamide formyltransferase / IMP cyclohydrolase: purH.

## Reaction sequence 2
1. IMP => N6-(1,2-Dicarboxyethyl)-AMP. GTP + IMP + L-Aspartate <=> GDP + Orthophosphate + N6-(1,2-Dicarboxyethyl)-AMP (R01135, EC 6.3.4.4). Catalysed by adenylosuccinate synthase: purA (RHODOSMS8_02185).
2. N6-(1,2-Dicarboxyethyl)-AMP => AMP. N6-(1,2-Dicarboxyethyl)-AMP <=> Fumarate + AMP (R01083, EC 4.3.2.2). Catalysed by adenylosuccinate lyase: purB.
3. AMP <=> ADP. ATP + AMP <=> 2 ADP (R00127, EC 2.7.4.3). Catalysed by adenylate kinase: adk (RHODOSMS8_01398).
4. ADP <=> ATP. ATP + NDP <=> ADP + Nucleoside triphosphate (R00331, EC 2.7.4.6). Catalysed by nucleoside-diphosphate kinase: ndk (RHODOSMS8_00701).

## Reaction sequence 3
1. ADP => dADP. dADP + Thioredoxin disulfide + H2O <=> Thioredoxin + ADP (R02017, EC 1.17.4.1). Catalysed by ribonucleoside-diphosphate reductase beta chain: nrdB (RHODOSMS8_03769).
2. dADP <=> dATP. ATP + dADP <=> ADP + dATP (R01137, EC 2.7.4.6). Catalysed by nucleoside-diphosphate kinase: ndk.
3. New starting compound: GDP => dGDP. dGDP + Thioredoxin disulfide + H2O <=> GDP + Thioredoxin (R02019, EC 1.17.4.1). Catalysed by ribonucleoside-diphosphate reductase beta chain: nrdB.
4. dGDP <=> dGTP. ATP + dGDP <=> ADP + dGTP (R01857, EC 2.7.4.6). Catalysed by nucleoside-diphosphate kinase: ndk.
5. New starting compound: CDP => dCDP. dCDP + Thioredoxin disulfide + H2O <=> Thioredoxin + CDP (R02024, EC 1.17.4.1). Catalysed by ribonucleoside-diphosphate reductase beta chain: nrdB.
6. dCDP => dCTP. ATP + dCDP <=> ADP + dCTP (R02326, EC 2.7.4.6). Catalysed by nucleoside-diphosphate kinase: ndk.
7. New starting compound: UDP => dUDP. dUDP + Thioredoxin disulfide + H2O <=> Thioredoxin + UDP (R02018, EC 1.17.4.1). Catalysed by ribonucleoside-diphosphate reductase beta chain: nrdB.
8. dUDP => dUTP. ATP + dUDP <=> ADP + dUTP (R02331, EC 2.7.4.6). Catalysed by nucleoside-diphosphate kinase: ndk.

## Reaction sequence 4 (genes listed for only part of it)
1. AMP => IMP. Reaction R00181.
2. IMP => Inosine. IMP + H2O <=> Inosine + Orthophosphate (R01126, EC 3.1.3.5). Catalysed by 5'/3'-nucleotidase: surE (RHODOSMS8_01087).
3. From the substrate of step 1: AMP => Adenosine. AMP + H2O <=> Adenosine + Orthophosphate (R00183, EC 3.1.3.5). Catalysed by 5'/3'-nucleotidase: surE.
4. Adenosine => Inosine. Adenosine + H2O <=> Inosine + Ammonia (R01560, EC 3.5.4.4). Catalysed by purine-nucleoside/S-methyl-5'-thioadenosine phosphorylase / adenosine deaminase: yfiH (RHODOSMS8_02043).
5. Inosine <=> Hypoxanthine. Inosine + Orthophosphate <=> Hypoxanthine + alpha-D-Ribose 1-phosphate (R01863, EC 2.4.2.1). Catalysed by purine-nucleoside/S-methyl-5'-thioadenosine phosphorylase / adenosine deaminase: yfiH.
6. Hypoxanthine => Xanthine. Reaction R01768 or R01769.
7. Xanthine => Urate. Reaction R02103 or R02107.

## Reaction sequence 5 (genes listed for only part of it)
1. IMP => Xanthosine 5'-phosphate. IMP + NAD+ + H2O <=> Xanthosine 5'-phosphate + NADH + H+ (R01130, EC 1.1.1.205). Catalysed by IMP dehydrogenase: guaB (RHODOSMS8_00650).
2. Xanthosine 5'-phosphate => GMP. Reaction R01230 or R01231.
3. GMP <=> GDP. ATP + GMP <=> ADP + GDP (R00332, EC 2.7.4.8). Catalysed by guanylate kinase: gmk (RHODOSMS8_00688).
4. GDP <=> GTP. ATP + GDP <=> ADP + GTP (R00330, EC 2.7.4.6). Catalysed by nucleoside-diphosphate kinase: ndk.

## Reaction sequence 6 (genes listed for only part of it)
1. GMP => Guanosine. GMP + H2O <=> Guanosine + Orthophosphate (R01227, EC 3.1.3.5). Catalysed by 5'/3'-nucleotidase: surE.
2. Guanosine <=> Guanine. Guanosine + Orthophosphate <=> Guanine + alpha-D-Ribose 1-phosphate (R02147, EC 2.4.2.1). Catalysed by purine-nucleoside/S-methyl-5'-thioadenosine phosphorylase / adenosine deaminase: yfiH.
3. Guanine => Xanthine. Reaction R01676.
4. Xanthine => Urate. Reaction R02103 or R02107.

## Further reactions
D-Ribose 5-phosphate => 5-Phospho-alpha-D-ribose 1-diphosphate. ATP + D-Ribose 5-phosphate <=> AMP + 5-Phospho-alpha-D-ribose 1-diphosphate (R01049, EC 2.7.6.1). Catalysed by ribose-phosphate pyrophosphokinase: prs (RHODOSMS8_02045).
1-(5'-Phosphoribosyl)-5-amino-4-imidazolecarboxamide <=> 5-Amino-4-imidazolecarboxyamide. 1-(5'-Phosphoribosyl)-5-amino-4-imidazolecarboxamide + Diphosphate <=> 5-Amino-4-imidazolecarboxyamide + 5-Phospho-alpha-D-ribose 1-diphosphate (R04378, EC 2.4.2.7). Catalysed by adenine phosphoribosyltransferase: apt (RHODOSMS8_02058).
dAMP <=> dADP. ATP + dAMP <=> ADP + dADP (R01547, EC 2.7.4.3). Catalysed by adenylate kinase: adk.
dAMP <=> Deoxyadenosine. dAMP + H2O <=> Deoxyadenosine + Orthophosphate (R02088, EC 3.1.3.5). Catalysed by 5'/3'-nucleotidase: surE.
AMP <=> Adenine. AMP + Diphosphate <=> Adenine + 5-Phospho-alpha-D-ribose 1-diphosphate (R00190, EC 2.4.2.7). Catalysed by adenine phosphoribosyltransferase: apt.
Adenosine <=> Adenine. Adenosine + Orthophosphate <=> Adenine + alpha-D-Ribose 1-phosphate (R01561, EC 2.4.2.1). Catalysed by purine-nucleoside/S-methyl-5'-thioadenosine phosphorylase / adenosine deaminase: yfiH.
Xanthosine 5'-phosphate => Xanthosine. Xanthosine 5'-phosphate + H2O <=> Xanthosine + Orthophosphate (R02719, EC 3.1.3.5). Catalysed by 5'/3'-nucleotidase: surE.
ATP => AMP. ATP + H2O <=> AMP + Diphosphate (R00087, EC 3.6.1.9). Catalysed by nucleoside triphosphate diphosphatase: mazG (RHODOSMS8_00950).
ATP => 3',5'-Cyclic AMP. ATP <=> 3',5'-Cyclic AMP + Diphosphate (R00089, EC 4.6.1.1). Catalysed by adenylate cyclase: cyaA (RHODOSMS8_01688).
dGMP <=> Deoxyguanosine. dGMP + H2O <=> Deoxyguanosine + Orthophosphate (R01968, EC 3.1.3.5). Catalysed by 5'/3'-nucleotidase: surE.
dGMP <=> dGDP. ATP + dGMP <=> ADP + dGDP (R02090, EC 2.7.4.8). Catalysed by guanylate kinase: gmk.
N6-Succino-2-amino-2'-deoxyadenylate => dZMP. N6-Succino-2-amino-2'-deoxyadenylate <=> dZMP + Fumarate (R12851, EC 4.3.2.2). Catalysed by adenylosuccinate lyase: purB.
dZMP => dZDP. dZMP + ATP <=> dZDP + ADP (R12852, EC 2.7.4.8). Catalysed by guanylate kinase: gmk.
dZDP => dZTP. dZDP + ATP <=> dZTP + ADP (R12853, EC 2.7.4.6). Catalysed by nucleoside-diphosphate kinase: ndk.
dGTP => Deoxyguanosine. dGTP + H2O <=> Deoxyguanosine + Triphosphate (R01856, EC 3.1.5.1). Catalysed by dGTPase: dgt (RHODOSMS8_01097).
GTP => GMP. GTP + H2O <=> GMP + Diphosphate (R00426, EC 3.6.1.9). Catalysed by nucleoside triphosphate diphosphatase: mazG.
GTP => Guanosine 3'-diphosphate 5'-triphosphate. ATP + GTP <=> AMP + Guanosine 3'-diphosphate 5'-triphosphate (R00429, EC 2.7.6.5). Catalysed by GTP diphosphokinase / guanosine-3',5'-bis(diphosphate) 3'-diphosphatase: rsh (RHODOSMS8_01274).
Guanosine 3',5'-bis(diphosphate) <=> GDP. Guanosine 3',5'-bis(diphosphate) + H2O <=> GDP + Diphosphate (R00336, EC 3.1.7.2). Catalysed by GTP diphosphokinase / guanosine-3',5'-bis(diphosphate) 3'-diphosphatase: rsh.
GTP => 3',5'-Cyclic GMP. GTP <=> 3',5'-Cyclic GMP + Diphosphate (R00434, EC 4.6.1.1). Catalysed by adenylate cyclase: cyaA.
IDP <=> ITP. ATP + IDP <=> ADP + ITP (R00722, EC 2.7.4.6). Catalysed by nucleoside-diphosphate kinase: ndk.
ITP => IMP. ITP + H2O <=> IMP + Diphosphate (R00720, EC 3.6.1.66, 3.6.1.8). Catalysed by nucleoside triphosphate diphosphatase: mazG.
ADP-ribose => D-Ribose 5-phosphate. ADP-ribose + H2O <=> AMP + D-Ribose 5-phosphate (R01054, EC 3.6.1.13, 3.6.1.-). Catalysed by ADP-ribose diphosphatase: nudF (RHODOSMS8_01127).
alpha-D-Ribose 1-phosphate <=> D-Ribose 5-phosphate (R01057, EC 5.4.2.2). Catalysed by phosphomannomutase / phosphoglucomutase: algC (RHODOSMS8_00570).
dIDP <=> dITP. ATP + dIDP <=> ADP + dITP (R03530, EC 2.7.4.6). Catalysed by nucleoside-diphosphate kinase: ndk.
2',3'-Cyclic AMP => 3'-AMP. 2',3'-Cyclic AMP + H2O <=> 3'-AMP (R03537, EC 3.1.4.16). Catalysed by 2',3'-cyclic-nucleotide 2'-phosphodiesterase: RHODOSMS8_02218.
3'-AMP => Adenosine. 3'-AMP + H2O <=> Adenosine + Orthophosphate (R01562, EC 3.1.3.6). Catalysed by 5'/3'-nucleotidase: surE.
2',3'-Cyclic GMP => Guanosine 3'-phosphate. 2',3'-Cyclic GMP + H2O <=> Guanosine 3'-phosphate (R05135, EC 3.1.4.16). Catalysed by 2',3'-cyclic-nucleotide 2'-phosphodiesterase: RHODOSMS8_02218.
Guanosine 3'-phosphate => Guanosine. Guanosine 3'-phosphate + H2O <=> Guanosine + Orthophosphate (R02148, EC 3.1.3.6). Catalysed by 5'/3'-nucleotidase: surE.
Sulfate => Adenylyl sulfate. ATP + Sulfate <=> Diphosphate + Adenylyl sulfate (R00529, EC 2.7.7.4). Catalysed by bifunctional enzyme CysN/CysC: cysC (RHODOSMS8_01055), cysNC (RHODOSMS8_02759); sulfate adenylyltransferase subunit 2: cysD (RHODOSMS8_02760).
Adenylyl sulfate => 3'-Phosphoadenylyl sulfate. ATP + Adenylyl sulfate <=> ADP + 3'-Phosphoadenylyl sulfate (R00509, EC 2.7.1.25). Catalysed by bifunctional enzyme CysN/CysC: cysC, cysNC.

This pathway is Purine metabolism - Rhodobiaceae bacterium SMS8.
KEGG pathway rbs00230
Class: Metabolism > Nucleotide metabolism

## Modules complete in this genome
De novo purine biosynthesis, PRPP + glutamine => IMP (M00048)
Adenine ribonucleotide biosynthesis, IMP => ADP,ATP (M00049)
PRPP biosynthesis, ribose-5P => PRPP (M00005)
